Organism: Homo sapiens
Evidence: text mining, prediction, high-throughput screens or automatic expansion of pathway diagrams; not curated as such by hand

Text-mined or predicted regulation:
1. Transcription factors without a cited paper, each regulates transcription of [this gene product]: CEBPA [PAZAR, DoRothEA confidence D]; FOXJ2 [ReMap, DoRothEA confidence D]

Target: DNAAF6
Identifier: Q9NQM4
Protein name: Dynein axonemal assembly factor 6